Isopentenyl diphosphate biosynthesis via DXP pathway in Streptomyces resistomycificus

Class: Isoprenoid biosynthesis. Proteins placed by automatic annotation (unreviewed entries).

Sub-pathway: isopentenyl diphosphate from 1-deoxy-D-xylulose 5-phosphate
Step 1 of 6: 1-deoxy-D-xylulose-5-phosphate reductoisomerase (EC 1.1.1.267). Genes: dxr (ADK37_38590, A0A0L8KS42)
  2-C-methyl-D-erythritol 4-phosphate + NADP(+) = 1-deoxy-D-xylulose 5-phosphate + NADPH + H(+) [RHEA:13717]
Step 2 of 6: 2-C-methyl-D-erythritol 4-phosphate cytidylyltransferase (EC 2.7.7.60). Genes: ispD (ADK37_20550, A0A0L8L714), ispD (ADK37_07295, A0A0L8LRJ6)
  2-C-methyl-D-erythritol 4-phosphate + CTP + H(+) = 4-CDP-2-C-methyl-D-erythritol + diphosphate [RHEA:13429]
Step 3 of 6: 4-(cytidine 5'-diphospho)-2-C-methyl-D-erythritol kinase (EC 2.7.1.148). Genes: ispE (ADK37_04165, A0A0L8LX75)
  4-CDP-2-C-methyl-D-erythritol + ATP = 4-CDP-2-C-methyl-D-erythritol 2-phosphate + ADP + H(+) [RHEA:18437]
Step 4 of 6: 2-C-methyl-D-erythritol 2,4-cyclodiphosphate synthase (EC 4.6.1.12). Genes: ispF (ADK37_20555, A0A0L8L6V5)
  4-CDP-2-C-methyl-D-erythritol 2-phosphate = 2-C-methyl-D-erythritol 2,4-cyclic diphosphate + CMP [RHEA:23864]
Step 6 of 6: 4-hydroxy-3-methylbut-2-enyl diphosphate reductase (EC 1.17.7.4). Genes: ispH (ADK37_25070, A0A0L8L4C5)
  dimethylallyl diphosphate + 2 oxidized [2Fe-2S]-[ferredoxin] + H2O = (2E)-4-hydroxy-3-methylbut-2-enyl diphosphate + 2 reduced [2Fe-2S]-[ferredoxin] + 2 H(+) [RHEA:24825]
  isopentenyl diphosphate + 2 oxidized [2Fe-2S]-[ferredoxin] + H2O = (2E)-4-hydroxy-3-methylbut-2-enyl diphosphate + 2 reduced [2Fe-2S]-[ferredoxin] + 2 H(+) [RHEA:24488]
